Organism: Caulobacter zeae. Proteins placed by automatic annotation (unreviewed entries).

Sub-pathway: 7,8-diaminononanoate from 8-amino-7-oxononanoate (SAM route)
Step 1 of 1: adenosylmethionine--8-amino-7-oxononanoate transaminase (EC 2.6.1.62). Genes: bioA (SGCZBJ_09145, A0A2N5DKB9)
  (8S)-8-amino-7-oxononanoate + S-adenosyl-L-methionine = S-adenosyl-4-methylsulfanyl-2-oxobutanoate + (7R,8S)-7,8-diammoniononanoate [RHEA:16861]

Sub-pathway: biotin from 7,8-diaminononanoate
Step 1 of 2: dethiobiotin synthase (EC 6.3.3.3). Genes: bioD (SGCZBJ_09135, A0A2N5DKA5)
  (7R,8S)-7,8-diammoniononanoate + CO2 + ATP = (4R,5S)-dethiobiotin + ADP + phosphate + 3 H(+) [RHEA:15805]
Step 2 of 2: biotin synthase (EC 2.8.1.6). Genes: bioB (SGCZBJ_02260, A0A2N5DR98)
  (4R,5S)-dethiobiotin + (sulfur carrier)-SH + 2 reduced [2Fe-2S]-[ferredoxin] + 2 S-adenosyl-L-methionine = (sulfur carrier)-H + biotin + 2 5'-deoxyadenosine + 2 L-methionine + 2 oxidized [2Fe-2S]-[ferredoxin] [RHEA:22060]

Not placed at a step:
Member: 8-amino-7-oxononanoate synthase (EC 2.3.1.47). Genes: bioF (SGCZBJ_09140, A0A2N5DKA7)
  6-carboxyhexanoyl-[ACP] + L-alanine + H(+) = (8S)-8-amino-7-oxononanoate + holo-[ACP] + CO2 [RHEA:42288]

Pathway: biotin biosynthesis (cofactor biosynthesis) in Caulobacter zeae.
